Trehalose degradation in Jejuibacter calystegiae

Class: Glycan degradation. Proteins placed by automatic annotation (unreviewed entries).

Sub-pathway: D-glucose from alpha,alpha-trehalose
Step 1 of 1: alpha,alpha-trehalase (EC 3.2.1.28). Genes: treF (FEM41_17915, A0A4P8YS63)
  alpha,alpha-trehalose + H2O = alpha-D-glucose + beta-D-glucose [RHEA:32675]
